DTTP biosynthesis in Fusarium napiforme

Class: Pyrimidine metabolism. Proteins placed by automatic annotation (unreviewed entries).

Member: thymidylate synthase (EC 2.1.1.45). Genes: FNAPI_7532 (A0A8H5JBM9)
  dUMP + (6R)-5,10-methylene-5,6,7,8-tetrahydrofolate = 7,8-dihydrofolate + dTMP [RHEA:12104]
